Sec pathway in Candidatus Symbiobacter mobilis CR

Genome GCF_000477435.1 (Betaproteobacteria); 8 of 9 orthologous groups present.

- SecA, Preprotein translocase subunit SecA (COG0653): CENROD_RS09280 (WP_022775079.1, 914 aa)
- SecB, Preprotein translocase subunit SecB (COG1952): CENROD_RS03480 (WP_022771712.1, 168 aa)
- SecE, Preprotein translocase subunit SecE (COG0690): CENROD_RS04675 (WP_041194095.1, 126 aa)
- SecG, Protein translocase subunit SecG (COG1314): CENROD_RS07695 (WP_022773911.1, 114 aa)
- SecY, Preprotein translocase subunit SecY (COG0201): CENROD_RS00780 (WP_022771149.1, 436 aa)
- Srp, Signal recognition particle GTPase Srp/Ffh (COG0541): CENROD_RS10410 (WP_022775908.1, 448 aa)
- FtsY, Signal recognition particle GTPase FtsY (COG0552): CENROD_RS06230 (WP_041193331.1, 364 aa)
- YidC, Membrane protein insertase Oxa1/YidC/SpoIIIJ (COG0706): CENROD_RS12185 (WP_022776697.1, 558 aa)
Not found in this genome: Oxa1 (COG1422)
